L-cysteine biosynthesis in Dinoponera quadriceps

Class: Amino-acid biosynthesis. Proteins placed by automatic annotation (unreviewed entries).

Sub-pathway: L-cysteine from L-homocysteine and L-serine
Step 1 of 2: cystathionine beta-synthase (EC 4.2.1.22). Genes: LOC106750800 (A0A6P3YA45)
  L-homocysteine + L-serine = L,L-cystathionine + H2O [RHEA:10112]

Not placed at a step:
Other members. Genes: LOC106746962 (A0A6P3XMF3), LOC106746963 (A0A6P3XNT1)
